L-tryptophan biosynthesis in Bacteroides faecalis

Class: Amino-acid biosynthesis. Proteins placed by automatic annotation (unreviewed entries).

Sub-pathway: L-tryptophan from chorismate
Step 2 of 5: anthranilate phosphoribosyltransferase (EC 2.4.2.18). Genes: trpD (KGMB02408_07700, A0A401LQK3)
  N-(5-phospho-beta-D-ribosyl)anthranilate + diphosphate = 5-phospho-alpha-D-ribose 1-diphosphate + anthranilate [RHEA:11768]
Step 3 of 5: phosphoribosylanthranilate isomerase (EC 5.3.1.24). Genes: trpF (KGMB02408_07720, A0A401LQW3)
  N-(5-phospho-beta-D-ribosyl)anthranilate = 1-(2-carboxyphenylamino)-1-deoxy-D-ribulose 5-phosphate [RHEA:21540]
Step 4 of 5: indole-3-glycerol-phosphate synthase (EC 4.1.1.48). Genes: trpC (KGMB02408_07710, A0A401LQJ0)
  1-(2-carboxyphenylamino)-1-deoxy-D-ribulose 5-phosphate + H(+) = (1S,2R)-1-C-(indol-3-yl)glycerol 3-phosphate + CO2 + H2O [RHEA:23476]
Step 5 of 5: tryptophan synthase (EC 4.2.1.20). Genes: trpB (KGMB02408_07670, A0A401LQH7), trpA (KGMB02408_07730, A0A401LQJ9), KGMB02408_42460 (A0A401M0H7)
  (1S,2R)-1-C-(indol-3-yl)glycerol 3-phosphate + L-serine = D-glyceraldehyde 3-phosphate + L-tryptophan + H2O [RHEA:10532]
